Organism: Sinorhizobium terangae. Proteins placed by automatic annotation (unreviewed entries).

Sub-pathway: dTMP from thymine
Step 1 of 2: thymidine phosphorylase (EC 2.4.2.4); pyrimidine-nucleoside phosphorylase (EC 2.4.2.2). Genes: deoA (GHK62_21480, A0A6N7LHH2)
  thymidine + phosphate = 2-deoxy-alpha-D-ribose 1-phosphate + thymine [RHEA:16037]

Pathway: dTMP biosynthesis via salvage pathway (pyrimidine metabolism) in Sinorhizobium terangae.
